MapMan bin: Cell cycle organisation > organelle division > plastid division > FtsZ prokaryotic-tubulin filaments > component FtsZ2
Species: Spirodela polyrhiza
Database: MapMan bin assignment (PLAZA 5.0)
Identifier: 13.6.1.1.2
Parent bin: Cell cycle organisation > organelle division > plastid division > FtsZ prokaryotic-tubulin filaments

Genes assigned to this bin (1):
- Spipo7G0035200
